Glycine, serine, alanine, and threonine metabolism in Neomegalonema perideroedes DSM 15528
Subsystem of EMBL GEMs Neomegalonema perideroedes DSM 15528, a genome-scale metabolic model of Neomegalonema perideroedes DSM 15528. It holds 3 reactions and 3 genes.
The model file names no subsystems; reactions are grouped by the subsystem or pathway that their identifiers have in BiGG, VMH, KEGG or MetaCyc, so a group may be only a fragment of its pathway.

reaction | equation | compartment | EC | gene rule | PMID
HSDx | L-Homoserine + NAD+ ⇌ L-Aspartate 4-semialdehyde + H+ + NADH | cytosol | 1.1.1.3 | WP_026310145.1 | -
THRA2i: L-allo-Threonine Aldolase | L-Allo-threonine → Acetaldehyde + Glycine | cytosol | 4.1.2.5 | WP_018631782.1 or WP_018634076.1 | -
THRAi: Threonine aldolase | L-Threonine → Acetaldehyde + Glycine | cytosol | 4.1.2.5 | WP_018631782.1 or WP_018634076.1 | -